A KEGG organism pathway
Organism: Ruditapes philippinarum (Manila clam) (Eukaryotes > Animals > other Protostomes > Mollusks)
Projected from a reference pathway through KEGG orthologs, so not all of it need apply to this organism.

[Reaction sequence 1]
1) Uracil <=> 5,6-Dihydrouracil. 5,6-Dihydrouracil + NADP+ <=> Uracil + NADPH + H+ (R00978, EC 1.3.1.2). Catalysed by dihydropyrimidine dehydrogenase (NADP+): 132757871.
2) 5,6-Dihydrouracil <=> 3-Ureidopropionate. 5,6-Dihydrouracil + H2O <=> 3-Ureidopropionate (R02269, EC 3.5.2.2). Catalysed by dihydropyrimidinase: 132737038.
3) 3-Ureidopropionate <=> beta-Alanine. 3-Ureidopropionate + H2O <=> beta-Alanine + CO2 + Ammonia (R00905, EC 3.5.1.6). Catalysed by beta-ureidopropionase: 132745898.
4) New starting compound: Thymine => (R)-5,6-Dihydrothymine. (R)-5,6-Dihydrothymine + NADP+ <=> Thymine + NADPH + H+ (R01415, EC 1.3.1.2). Catalysed by dihydropyrimidine dehydrogenase (NADP+): 132757871.
5) (R)-5,6-Dihydrothymine => (R)-3-Ureidoisobutyrate. (R)-5,6-Dihydrothymine + H2O <=> (R)-3-Ureidoisobutyrate (R03055, EC 3.5.2.2). Catalysed by dihydropyrimidinase: 132737038.
6) (R)-3-Ureidoisobutyrate => (R)-3-Amino-2-methylpropanoate. (R)-3-Ureidoisobutyrate + H2O <=> (R)-3-Amino-2-methylpropanoate + CO2 + Ammonia (R04666, EC 3.5.1.6). Catalysed by beta-ureidopropionase: 132745898.

[Reaction sequence 2 (genes listed for only part of it)]
1) Propanoyl-CoA <=> Propenoyl-CoA. Electron-transferring flavoprotein + Propanoyl-CoA <=> Reduced electron-transferring flavoprotein + Propenoyl-CoA (R04432, EC 1.3.8.1). Catalysed by butyryl-CoA dehydrogenase: 132715791. Alternatively: Propanoyl-CoA + Oxygen <=> Propenoyl-CoA + Hydrogen peroxide (R12356, EC 1.3.3.6). Catalysed by acyl-CoA oxidase: 132720360, 132721384, 132722212, 132734147, 132756802, 132760661.
2) Propenoyl-CoA <=> 3-Hydroxypropionyl-CoA. 3-Hydroxypropionyl-CoA <=> Propenoyl-CoA + H2O (R03045, EC 4.2.1.17). Catalysed by enoyl-CoA hydratase: 132719617; enoyl-CoA hydratase / 3-hydroxyacyl-CoA dehydrogenase / 3,2-trans-enoyl-CoA isomerase: 132751977; enoyl-CoA hydratase / long-chain 3-hydroxyacyl-CoA dehydrogenase: 132717855.
3) 3-Hydroxypropionyl-CoA <=> 3-Hydroxypropanoate. 3-Hydroxypropanoate + CoA <=> 3-Hydroxypropionyl-CoA + H2O (R03158, EC 3.1.2.4). Catalysed by 3-hydroxyisobutyryl-CoA hydrolase: 132718705, 132731858.
4) 3-Hydroxypropanoate <=> 3-Oxopropanoate. Reaction R01608. No gene is listed for this step.
5) 3-Oxopropanoate => Acetyl-CoA. 3-Oxopropanoate + CoA + NAD+ <=> Acetyl-CoA + CO2 + NADH + H+ (R00705, EC 1.2.1.18, 1.2.1.27). Catalysed by malonate-semialdehyde dehydrogenase (acetylating) / methylmalonate-semialdehyde dehydrogenase: 132731264. Alternatively: 3-Oxopropanoate + CoA + NADP+ <=> Acetyl-CoA + CO2 + NADPH + H+ (R00706, EC 1.2.1.18). Catalysed by malonate-semialdehyde dehydrogenase (acetylating) / methylmalonate-semialdehyde dehydrogenase: 132731264.

[Further reactions]
* beta-Alanine <=> 3-Oxopropanoate. beta-Alanine + 2-Oxoglutarate <=> 3-Oxopropanoate + L-Glutamate (R00908, EC 2.6.1.19). Catalysed by 4-aminobutyrate aminotransferase / (S)-3-amino-2-methylpropionate transaminase: 132729666, 132729667.
* beta-Alanine <=> beta-Alanyl-L-lysine. ATP + L-Lysine + beta-Alanine <=> ADP + Orthophosphate + beta-Alanyl-L-lysine (R00910, EC 6.3.2.11). Catalysed by carnosine synthase: 132745599, 132755221.
* beta-Alanine => beta-Alanyl-L-arginine. ATP + L-Arginine + beta-Alanine <=> ADP + Orthophosphate + beta-Alanyl-L-arginine (R00912, EC 6.3.2.11). Catalysed by carnosine synthase: 132745599, 132755221.
* beta-Alanine => Carnosine. ATP + L-Histidine + beta-Alanine <=> ADP + Orthophosphate + Carnosine (R01164, EC 6.3.2.11). Catalysed by carnosine synthase: 132745599, 132755221.
* Carnosine => beta-Alanine + L-Histidine. Carnosine + H2O <=> beta-Alanine + L-Histidine (R01166, EC 3.4.13.18). Catalysed by cytosolic nonspecific dipeptidase: 132746753.
* beta-Alanine => beta-Alanyl-N(pi)-methyl-L-histidine. ATP + N(pi)-Methyl-L-histidine + beta-Alanine <=> ADP + Orthophosphate + beta-Alanyl-N(pi)-methyl-L-histidine (R03286, EC 6.3.2.11). Catalysed by carnosine synthase: 132745599, 132755221.
* L-Aspartate => beta-Alanine. L-Aspartate <=> beta-Alanine + CO2 (R00489, EC 4.1.1.11, 4.1.1.15). Catalysed by glutamate decarboxylase: 132734267, 132758223; sulfinoalanine decarboxylase / aspartate 1-decarboxylase: 132715593, 132735581, 132735582, 132747298, 132747396, 132754052.
* Malonyl-CoA => Acetyl-CoA. Malonyl-CoA <=> Acetyl-CoA + CO2 (R00233, EC 4.1.1.9). Catalysed by malonyl-CoA decarboxylase: 132756042.
* Spermine => Spermidine + 3-Aminopropanal. Spermine + Oxygen + H2O <=> Spermidine + 3-Aminopropanal + Hydrogen peroxide (R09076, EC 1.5.3.16, 1.5.3.17). Catalysed by spermine oxidase: 132730250, 132733769, 132747208, 132747209; polyamine oxidase: 132726782, 132728171, 132760625; polyamine oxidase: 132719912.
* 3-Aminopropanal => beta-Alanine. 3-Aminopropanal + NAD+ + H2O <=> beta-Alanine + NADH + H+ (R00904, EC 1.2.1.3, 1.2.1.5). Catalysed by aldehyde dehydrogenase (NAD+): 132721204, 132730707, 132737429, 132744781; aldehyde dehydrogenase (NAD(P)+): 132717047; aldehyde dehydrogenase family 9 member A1: 132752550; aldehyde dehydrogenase family 7 member A1: 132737852.
* Spermidine => 1,3-Diaminopropane + 4-Aminobutyraldehyde. Spermidine + Oxygen + H2O <=> 1,3-Diaminopropane + 4-Aminobutyraldehyde + Hydrogen peroxide (R01914, EC 1.5.3.14). Catalysed by polyamine oxidase: 132726782, 132728171, 132760625.
* 4-Aminobutyraldehyde => 4-Aminobutanoate. 4-Aminobutyraldehyde + NAD+ + H2O <=> 4-Aminobutanoate + NADH + H+ (R02549, EC 1.2.1.3). Catalysed by aldehyde dehydrogenase (NAD+): 132721204, 132730707, 132737429, 132744781; aldehyde dehydrogenase family 9 member A1: 132752550; aldehyde dehydrogenase family 7 member A1: 132737852.
* 1,3-Diaminopropane => 3-Aminopropanal. 1,3-Diaminopropane + Oxygen + H2O <=> 3-Aminopropanal + Ammonia + Hydrogen peroxide (R03139, EC 1.4.3.21). Catalysed by primary-amine oxidase: 132729626, 132737519, 132737520, 132745290, 132748325.
* Spermidine => 3-Aminopropanal. Spermidine + Oxygen + H2O <=> Putrescine + 3-Aminopropanal + Hydrogen peroxide (R09077, EC 1.5.3.17). Catalysed by polyamine oxidase: 132719912.

[Compounds on the reference map, across all species]
Acetyl-CoA; L-Aspartate; Malonyl-CoA; beta-Alanine; Propanoyl-CoA; Uracil; L-Histidine; 3-Oxopropanoate; Spermidine; 4-Aminobutanoate; Malonate; Carnosine; 5,6-Dihydrouracil; 4-Aminobutyraldehyde; Spermine; Propynoate; Pantothenate; Propenoyl-CoA; 1,3-Diaminopropane; 3-Hydroxypropanoate; N-Acetyl-beta-alanine; beta-Alanyl-N(pi)-methyl-L-histidine; beta-Alanyl-CoA; 3-Ureidopropionate; D-4'-Phosphopantothenate; Quinolinate; beta-Alanyl-L-arginine; beta-Alanyl-L-lysine; 3-Aminopropanal; 3-Hydroxypropionyl-CoA; beta-Nitropropanoate; 3-Aminopropiononitrile

This pathway is beta-Alanine metabolism - Ruditapes philippinarum (Manila clam).
KEGG pathway rphi00410
Class: Metabolism > Metabolism of other amino acids

[Modules complete in this genome]
* Pyrimidine degradation, uracil => beta-alanine, thymine => 3-aminoisobutanoate (M00046)

[Related pathways]
* Fatty acid biosynthesis; Pyrimidine metabolism; Alanine, aspartate and glutamate metabolism; Arginine and proline metabolism; Propanoate metabolism; Pantothenate and CoA biosynthesis
